Riboflavin biosynthesis in Anaerotignum neopropionicum

Class: Cofactor biosynthesis. Proteins placed by automatic annotation (unreviewed entries).

Sub-pathway: 2-hydroxy-3-oxobutyl phosphate from D-ribulose 5-phosphate
Step 1 of 1: 3,4-dihydroxy-2-butanone-4-phosphate synthase (EC 4.1.99.12); GTP cyclohydrolase II (EC 3.5.4.25). Genes: ribBA (CLNEO_25730, A0A136WC18)
  D-ribulose 5-phosphate = (2S)-2-hydroxy-3-oxobutyl phosphate + formate + H(+) [RHEA:18457]
  GTP + 4 H2O = 2,5-diamino-6-hydroxy-4-(5-phosphoribosylamino)-pyrimidine + formate + 2 phosphate + 3 H(+) [RHEA:23704]

Sub-pathway: 5-amino-6-(D-ribitylamino)uracil from GTP
Step 2 of 4: diaminohydroxyphosphoribosylaminopyrimidine deaminase (EC 3.5.4.26); 5-amino-6-(5-phosphoribosylamino)uracil reductase (EC 1.1.1.193). Genes: ribD (CLNEO_25710, A0A136WC06)
  2,5-diamino-6-hydroxy-4-(5-phosphoribosylamino)-pyrimidine + H2O + H(+) = 5-amino-6-(5-phospho-D-ribosylamino)uracil + NH4(+) [RHEA:21868]
  5-amino-6-(5-phospho-D-ribitylamino)uracil + NADP(+) = 5-amino-6-(5-phospho-D-ribosylamino)uracil + NADPH + H(+) [RHEA:17845]

Sub-pathway: riboflavin from 2-hydroxy-3-oxobutyl phosphate and 5-amino-6-(D-ribitylamino)uracil
Step 1 of 2: 6,7-dimethyl-8-ribityllumazine synthase (EC 2.5.1.78). Genes: ribH (CLNEO_25740, A0A136WC17)
  (2S)-2-hydroxy-3-oxobutyl phosphate + 5-amino-6-(D-ribitylamino)uracil = 6,7-dimethyl-8-(1-D-ribityl)lumazine + phosphate + 2 H2O + H(+) [RHEA:26152]
